Glycerol fermentation in Aspergillus pseudonomiae

Class: Polyol metabolism. Proteins placed by automatic annotation (unreviewed entries).

Sub-pathway: glycerone phosphate from glycerol (oxidative route)
Step 2 of 2: glycerone kinase (EC 2.7.1.29); triokinase (EC 2.7.1.28). Genes: BDV37DRAFT_208430 (A0A5N7DNN0)
  dihydroxyacetone + ATP = dihydroxyacetone phosphate + ADP + H(+) [RHEA:15773]
  D-glyceraldehyde + ATP = D-glyceraldehyde 3-phosphate + ADP + H(+) [RHEA:13941]
